Organism: Candida viswanathii. Proteins placed by automatic annotation (unreviewed entries).

Member: tRNA carboxymethyluridine synthase (EC 2.3.1.311). Genes: ELP3_1 (Cantr_06204, A0A367XX55), ELP3_0 (Cantr_00292, A0A367YFQ3)
  uridine(34) in tRNA + acetyl-CoA + S-adenosyl-L-methionine + H2O = 5-(carboxymethyl)uridine(34) in tRNA + 5'-deoxyadenosine + L-methionine + CoA + 2 H(+) [RHEA:61020]
Other members. Genes: IKI3 (Cantr_05874, A0A367XST7), UBA4_0 (Cantr_05653, A0A367XTJ5), URM1-2_0 (Cantr_05603, A0A367XUW7), NCS2_0 (Cantr_07800, A0A367XZQ4), IKI1_0 (Cantr_07472, A0A367Y0Q8), ELP6 (Cantr_07080, A0A367Y101), NCS6 (Cantr_07228, A0A367Y102), ELP2_0 (Cantr_07530, A0A367Y2F9), NCS2_1 (Cantr_09114, A0A367Y989), IKI1_1 (Cantr_09436, A0A367YAC3), ELP2_1 (Cantr_09376, A0A367YBD9), ELP4_0 (Cantr_09748, A0A367YCD4), ELP4_1 (Cantr_10657, A0A367YDK0), UBA4_1 (Cantr_10291, A0A367YEF8), URM1-2_1 (Cantr_10341, A0A367YEM4)

Pathway: 5-methoxycarbonylmethyl-2-thiouridine-tRNA biosynthesis (trna modification) in Candida viswanathii.
